Pathway: Arginine and proline metabolism - Halomonas qaidamensis
KEGG pathway hqd00330
Organism: Halomonas qaidamensis (Prokaryotes > Bacteria > other Gammaproteobacteria > Halomonas)
Genes are placed on KEGG's reference pathway by orthology. The organism may not use every step.
Class: Metabolism > Amino acid metabolism

[Polyamine biosynthesis, arginine => agmatine => putrescine => spermidine (module M00133, complete in this genome)]
Step 1: L-Arginine => Agmatine. L-Arginine <=> Agmatine + CO2 (R00566, EC 4.1.1.19). Catalysed by arginine decarboxylase: speA (K1Y77_02560).
Step 2: Agmatine => Putrescine. Agmatine + H2O <=> Putrescine + Urea (R01157, EC 3.5.3.11). Catalysed by agmatinase: speB (K1Y77_14435).
Step 3: New starting compound: S-Adenosyl-L-methionine => S-Adenosylmethioninamine. S-Adenosyl-L-methionine + H+ <=> S-Adenosylmethioninamine + CO2 (R00178, EC 4.1.1.50). Catalysed by S-adenosylmethionine decarboxylase: speD (K1Y77_12945).
Step 4: S-Adenosylmethioninamine + Putrescine => Spermidine. S-Adenosylmethioninamine + Putrescine <=> 5'-Methylthioadenosine + Spermidine (R01920, EC 2.5.1.16). Catalysed by spermidine synthase: speE (K1Y77_15390).

[Proline biosynthesis, glutamate => proline (module M00015, complete in this genome)]
Step 1: L-Glutamate => L-Glutamyl 5-phosphate. ATP + L-Glutamate <=> ADP + L-Glutamyl 5-phosphate (R00239, EC 2.7.2.11). Catalysed by glutamate 5-kinase: proB (K1Y77_16100).
Step 2: L-Glutamyl 5-phosphate => L-Glutamate 5-semialdehyde. L-Glutamate 5-semialdehyde + Orthophosphate + NADP+ <=> L-Glutamyl 5-phosphate + NADPH + H+ (R03313, EC 1.2.1.41). Catalysed by glutamate-5-semialdehyde dehydrogenase: K1Y77_06980.
Step 3: L-Glutamate 5-semialdehyde <=> (S)-1-Pyrroline-5-carboxylate. L-Glutamate 5-semialdehyde <=> (S)-1-Pyrroline-5-carboxylate + H2O (R03314). Non-enzymatic.
Step 4: (S)-1-Pyrroline-5-carboxylate <=> L-Proline. L-Proline + NADP+ <=> (S)-1-Pyrroline-5-carboxylate + NADPH + H+ (R01251, EC 1.5.1.2). Catalysed by pyrroline-5-carboxylate reductase: proC (K1Y77_01605).

[Proline degradation, proline => glutamate (module M00970, complete in this genome)]
Step 1: L-Proline => (S)-1-Pyrroline-5-carboxylate. L-Proline + Quinone <=> (S)-1-Pyrroline-5-carboxylate + Hydroquinone (R01253, EC 1.5.5.2). Catalysed by RHH-type transcriptional regulator, proline utilization regulon repressor / proline dehydrogenase / delta 1-pyrroline-5-carboxylate dehydrogenase: putA (K1Y77_06285), putA (K1Y77_06295).
Step 2: (S)-1-Pyrroline-5-carboxylate <=> L-Glutamate 5-semialdehyde. L-Glutamate 5-semialdehyde <=> (S)-1-Pyrroline-5-carboxylate + H2O (R03314). Non-enzymatic.
Step 3: L-Glutamate 5-semialdehyde => L-Glutamate. L-Glutamate 5-semialdehyde + NADP+ + H2O <=> L-Glutamate + NADPH + H+ (R13148, EC 1.2.1.88). Catalysed by RHH-type transcriptional regulator, proline utilization regulon repressor / proline dehydrogenase / delta 1-pyrroline-5-carboxylate dehydrogenase: putA.

[Arginine succinyltransferase pathway, arginine => glutamate (module M00879, partly present)]
Step 1: L-Arginine => N2-Succinyl-L-arginine. Succinyl-CoA + L-Arginine <=> CoA + N2-Succinyl-L-arginine (R00832, EC 2.3.1.109). Catalysed by arginine N-succinyltransferase: astA (K1Y77_12370), K1Y77_12375.
Step 2: N2-Succinyl-L-arginine => N2-Succinyl-L-ornithine. N2-Succinyl-L-arginine + 2 H2O <=> N2-Succinyl-L-ornithine + CO2 + 2 Ammonia (R04189, EC 3.5.3.23). Catalysed by succinylarginine dihydrolase: astB (K1Y77_12360).
Step 3: N2-Succinyl-L-ornithine => N-Succinyl-L-glutamate 5-semialdehyde. Reaction R04217. No gene is listed for this step.
Step 4: N-Succinyl-L-glutamate 5-semialdehyde => N-Succinyl-L-glutamate. N-Succinyl-L-glutamate 5-semialdehyde + NAD+ + H2O <=> N-Succinyl-L-glutamate + NADH + H+ (R05049, EC 1.2.1.71). Catalysed by succinylglutamic semialdehyde dehydrogenase: astD (K1Y77_12365).
Step 5: N-Succinyl-L-glutamate => L-Glutamate. N-Succinyl-L-glutamate + H2O <=> L-Glutamate + Succinate (R00411, EC 3.5.1.96). Catalysed by succinylglutamate desuccinylase: K1Y77_11955.

[Further reactions]
gamma-L-Glutamylputrescine => gamma-Glutamyl-gamma-aminobutyraldehyde. gamma-L-Glutamylputrescine + H2O + Oxygen <=> gamma-Glutamyl-gamma-aminobutyraldehyde + Ammonia + Hydrogen peroxide (R07415, EC 1.4.3.-). Catalysed by gamma-glutamylputrescine oxidase: K1Y77_14095.
(S)-1-Pyrroline-5-carboxylate <=> L-Proline. L-Proline + NAD+ <=> (S)-1-Pyrroline-5-carboxylate + NADH + H+ (R01248, EC 1.5.1.2). Catalysed by pyrroline-5-carboxylate reductase: proC.
4-Guanidinobutanamide => 4-Guanidinobutanoate. 4-Guanidinobutanamide + H2O <=> 4-Guanidinobutanoate + Ammonia (R03180, EC 3.5.1.4). Catalysed by amidase: K1Y77_10690.
4-Guanidinobutanoate <=> 4-Aminobutanoate. 4-Guanidinobutanoate + H2O <=> 4-Aminobutanoate + Urea (R01990, EC 3.5.3.7). Catalysed by guanidinobutyrase: speB (K1Y77_15745).
4-Guanidinobutanal => 4-Guanidinobutanoate. 4-Guanidinobutanal + NAD+ + H2O <=> 4-Guanidinobutanoate + NADH + H+ (R03177, EC 1.2.1.54). Catalysed by 4-guanidinobutyraldehyde dehydrogenase / NAD-dependent aldehyde dehydrogenase: K1Y77_14075.
N-Carbamoylputrescine => Putrescine. N-Carbamoylputrescine + H2O <=> Putrescine + CO2 + Ammonia (R01152, EC 3.5.1.53). Catalysed by N-carbamoylputrescine amidase: K1Y77_09980.
4-Aminobutyraldehyde => 4-Aminobutanoate. 4-Aminobutyraldehyde + NAD+ + H2O <=> 4-Aminobutanoate + NADH + H+ (R02549, EC 1.2.1.-). Catalysed by 4-guanidinobutyraldehyde dehydrogenase / NAD-dependent aldehyde dehydrogenase: K1Y77_14075.
Putrescine => N-Acetylputrescine. Acetyl-CoA + Putrescine <=> CoA + N-Acetylputrescine (R01154, EC 2.3.1.57). Catalysed by diamine N-acetyltransferase: speG (K1Y77_04000).
Putrescine => 4-Aminobutyraldehyde. Putrescine + Pyruvate <=> 4-Aminobutyraldehyde + L-Alanine (R08714, EC 2.6.1.113). Catalysed by putrescine---pyruvate transaminase: K1Y77_14080.
Creatinine <=> Creatine. Creatinine + H2O <=> Creatine (R01884, EC 3.5.2.10). Catalysed by creatinine amidohydrolase: K1Y77_04475.
L-Glutamate 5-semialdehyde => L-Glutamate. L-Glutamate 5-semialdehyde + NAD+ + H2O <=> L-Glutamate + NADH + H+ (R00245, EC 1.2.1.88). Catalysed by RHH-type transcriptional regulator, proline utilization regulon repressor / proline dehydrogenase / delta 1-pyrroline-5-carboxylate dehydrogenase: putA.
(S)-1-Pyrroline-5-carboxylate => L-Glutamate. (S)-1-Pyrroline-5-carboxylate + NAD+ + 2 H2O <=> L-Glutamate + NADH + H+ (R00707, EC 1.2.1.88). Catalysed by RHH-type transcriptional regulator, proline utilization regulon repressor / proline dehydrogenase / delta 1-pyrroline-5-carboxylate dehydrogenase: putA.
L-1-Pyrroline-3-hydroxy-5-carboxylate => Hydroxyproline. Hydroxyproline + NAD+ <=> L-1-Pyrroline-3-hydroxy-5-carboxylate + NADH + H+ (R03291, EC 1.5.1.2). Catalysed by pyrroline-5-carboxylate reductase: proC.
L-1-Pyrroline-3-hydroxy-5-carboxylate => Hydroxyproline. Hydroxyproline + NADP+ <=> L-1-Pyrroline-3-hydroxy-5-carboxylate + NADPH + H+ (R03293, EC 1.5.1.2). Catalysed by pyrroline-5-carboxylate reductase: proC.
L-4-Hydroxyglutamate semialdehyde => L-erythro-4-Hydroxyglutamate. L-erythro-4-Hydroxyglutamate + NADH + H+ <=> L-4-Hydroxyglutamate semialdehyde + NAD+ + H2O (R05051, EC 1.2.1.88). Catalysed by RHH-type transcriptional regulator, proline utilization regulon repressor / proline dehydrogenase / delta 1-pyrroline-5-carboxylate dehydrogenase: putA.
L-erythro-4-Hydroxyglutamate => (4R)-4-Hydroxy-2-oxoglutarate. L-erythro-4-Hydroxyglutamate + 2-Oxoglutarate <=> (4R)-4-Hydroxy-2-oxoglutarate + L-Glutamate (R05052, EC 2.6.1.1). Catalysed by aspartate aminotransferase: K1Y77_07290.
L-1-Pyrroline-3-hydroxy-5-carboxylate => L-erythro-4-Hydroxyglutamate. L-1-Pyrroline-3-hydroxy-5-carboxylate + NAD+ + 2 H2O <=> L-erythro-4-Hydroxyglutamate + NADH + H+ (R04444, EC 1.2.1.88). Catalysed by RHH-type transcriptional regulator, proline utilization regulon repressor / proline dehydrogenase / delta 1-pyrroline-5-carboxylate dehydrogenase: putA.
L-1-Pyrroline-3-hydroxy-5-carboxylate => L-erythro-4-Hydroxyglutamate. L-1-Pyrroline-3-hydroxy-5-carboxylate + NADP+ + 2 H2O <=> L-erythro-4-Hydroxyglutamate + NADPH + H+ (R04445, EC 1.2.1.88). Catalysed by RHH-type transcriptional regulator, proline utilization regulon repressor / proline dehydrogenase / delta 1-pyrroline-5-carboxylate dehydrogenase: putA.
trans-3-Hydroxy-L-proline => 1-Pyrroline-2-carboxylate. trans-3-Hydroxy-L-proline <=> 1-Pyrroline-2-carboxylate + H2O (R04374, EC 4.2.1.77). Catalysed by trans-L-3-hydroxyproline dehydratase: K1Y77_12230.

[Modules complete in this genome]
Polyamine biosynthesis, arginine => agmatine => putrescine => spermidine (M00133)
Proline biosynthesis, glutamate => proline (M00015)
Proline degradation, proline => glutamate (M00970)
